One subsystem of AGORA2 Paraprevotella clara YIT 11840, a genome-scale metabolic model of Paraprevotella clara YIT 11840, version 2.01: 28 reactions and 24 genes.
Reactions are grouped by the subsystem they have in other AGORA2 strains.

- chorismate + L-glutamine → 4-amino-4-deoxychorismate + L-glutamate in the cytoplasm. 4-amino-4-deoxychorismate synthase (EC 2.6.1.85), encoded by 762968.3.2485_21.peg.
- ATP + Dihydropteroate + L-glutamate → ADP + 7,8-Dihydrofolate + H+ + phosphate in the cytoplasm. dihydrofolate synthase (EC 6.3.2.12), encoded by 762968.3.2563_11_19.peg.
- 7,8-Dihydrofolate + NADP+ ⇌ Folate + NADPH in the cytoplasm. dihydrofolate reductase (EC 1.5.1.3), encoded by g.27713.CDS.2778 or g.27713.CDS.1454.
- 7,8-Dihydrofolate + H+ + NADPH ⇌ NADP+ + 5,6,7,8-Tetrahydrofolate in the cytoplasm. Dihydrofolate Reductase (EC 1.5.1.3), encoded by 762968.3.1017_12.peg or 762968.3.2152_12.peg.
- ATP + 4 L-glutamate + 5,6,7,8-Tetrahydrofolate → pentaglutamyl folate (THF) + ADP + 3 H2O + H+ + phosphate in the cytoplasm. Folylpolyglutamate Synthetase (EC 6.3.2.17), encoded by 762968.3.peg.2563.
- ATP + L-glutamate + 5,6,7,8-Tetrahydrofolate → ADP + H+ + phosphate + Tetrahydrofolyl-[Glu](2) in the cytoplasm. TetrahydrofolateL-glutamate gamma-ligase (ADP-forming) (EC 6.3.2.17), encoded by 762968.3.2563_11_19.peg.
- ATP + Formate + 5,6,7,8-Tetrahydrofolate → 10-Formyltetrahydrofolate + ADP + phosphate in the cytoplasm. Formate-Tetrahydrofolate Ligase (EC 6.3.2.17), encoded by g.27713.CDS.2199.
- 10-Formyltetrahydrofolate + ATP + 4 L-glutamate → 10-formyltetrahydrofolate-[Glu](5) + ADP + 3 H2O + H+ + phosphate in the cytoplasm. Folylpolyglutamate Synthetase (10Fthf) (EC 6.3.2.17), encoded by g.27713.CDS.2691 and g.27713.CDS.2691.
- H2O + 5,10-Methenyltetrahydrofolate ⇌ 10-Formyltetrahydrofolate + H+ in the cytoplasm. Methenyltetrahydrofolate Cyclohydrolase (EC 3.5.4.9), encoded by g.27713.CDS.2199 or (g.27713.CDS.1286 and g.27713.CDS.1286).
- 5-Formiminotetrahydrofolate + L-glutamate ⇌ N-Formimidoyl-L-glutamate + H+ + 5,6,7,8-Tetrahydrofolate in the cytoplasm. Glutamate formiminotransferase (EC 2.1.2.5) @ Glutamate formyltransferase, encoded by g.27713.CDS.1899.
- 7,8-dihydroneopterin 3-triphosphate(4-) + 3 H2O → Dihydroneopterin + 2 H+ + 3 phosphate in the cytoplasm. alkaline phosphatase (Dihydroneopterin) (EC 3.1.3.1), encoded by g.27713.CDS.1459 or g.27713.CDS.35.
- Dihydroneopterin → 2-Amino-4-hydroxy-6-hydroxymethyl-7,8-dihydropteridine + glycolaldehyde in the cytoplasm. dihydroneopterin aldolase (EC 4.1.2.25), encoded by 762968.3.2998_7.peg.
- 2-Amino-4-hydroxy-6-hydroxymethyl-7,8-dihydropteridine + 4-Aminobenzoate → Dihydropteroate + H2O in the cytoplasm. dihydropteroate synthase (EC 2.5.1.15), encoded by g.27713.CDS.587.
- 2-Amino-4-hydroxy-6-hydroxymethyl-7,8-dihydropteridine + ATP → 2-Amino-4-hydroxy-6-hydroxymethyl-7,8-dihydropteridine diphosphate + AMP + H+ in the cytoplasm. 2-amino-4-hydroxy-6-hydroxymethyldihydropteridine diphosphokinase (EC 2.7.6.3), encoded by 762968.3.1107.peg.
- 2-Amino-4-hydroxy-6-hydroxymethyl-7,8-dihydropteridine diphosphate + 4-Aminobenzoate → Dihydropteroate + Diphosphate in the cytoplasm. dihydropteroate synthase (EC 2.5.1.15), encoded by 762968.3.2.peg.
- Dihydroneopterin → 6-hydroxymethyl dihydropterin + glycolaldehyde in the cytoplasm. dihydroneopterin aldolase (EC 4.1.2.25), encoded by 762968.3.peg.2998.
- 6-hydroxymethyl dihydropterin + ATP → 6-hydroxymethyl-dihydropterin pyrophosphate + AMP + H+ in the cytoplasm. 6-hydroxymethyl-dihydropterin pyrophosphokinase (EC 2.7.6.3), encoded by 762968.3.peg.1107.
- 4-Aminobenzoate + 6-hydroxymethyl-dihydropterin pyrophosphate → Dihydropteroate + Diphosphate in the cytoplasm. dihydropteroate synthase (EC 2.5.1.15), encoded by 762968.3.peg.2.
- meso-2,6-Diaminoheptanedioate + H2O + NADP+ ⇌ H+ + L-2-Amino-6-oxopimelate + NADPH + Ammonium in the cytoplasm. Meso-diaminopimelate D-dehydrogenase (EC 1.4.1.16), encoded by 762968.3.2845.peg.
- 7,8-dihydroneopterin 3-triphosphate(4-) + H2O → Dihydroneopterin monophosphate + H+ + Diphosphate in the cytoplasm. Dihydroneopterin triphosphate pyrophosphatase (EC 3.6.1.-), no gene assigned.
- Dihydroneopterin monophosphate + H2O → Dihydroneopterin + phosphate in the cytoplasm. Dihydroneopterin monophosphate dephosphorylase (EC 3.6.1.-), no gene assigned.
- 5-formyltetrahydrofolate(2-) + ATP → ADP + 5,10-Methenyltetrahydrofolate + phosphate in the cytoplasm. 5-Formethyltetrahydrofolate Cyclo-Ligase (EC 6.3.3.2), encoded by g.27713.CDS.1963.
- 5,10-Methylenetetrahydrofolate + NADP+ ⇌ 5,10-Methenyltetrahydrofolate + NADPH in the cytoplasm. Methylenetetrahydrofolate Dehydrogenase (NADP) (EC 1.5.1.5), encoded by g.27713.CDS.1286 and g.27713.CDS.1286.
- 5-Methyltetrahydrofolate + NADP+ ⇌ 2 H+ + 5,10-Methylenetetrahydrofolate + NADPH in the cytoplasm. methylenetetrahydrofolate reductase NADPH2 (EC 1.5.1.20), encoded by g.27713.CDS.2738.
- GTP + H2O → Formamidopyrimidine nucleoside triphosphate in the cytoplasm. GTP 7, 8-8, 9-Dihydrolase (EC 3.5.4.16), encoded by g.27713.CDS.407.
- Formamidopyrimidine nucleoside triphosphate + H2O → 2,5-Diaminopyrimidine nucleoside triphosphate + Formate + H+ in the cytoplasm. Formamidopyrimidine Nucleoside Triphosphate 7, 8-8, 9-Dihydrolase (EC 3.5.4.16), encoded by g.27713.CDS.407.
- 2,5-Diaminopyrimidine nucleoside triphosphate → 2,5-Diamino-6-(5-triphosphoryl-3,4-trihydroxy-2-oxopentyl)- amino-4-oxopyrimidine in the cytoplasm. GTP 7, 8-8, 9-Dihydrolase (EC 3.5.4.16), encoded by g.27713.CDS.407.
- 7,8-dihydroneopterin 3-triphosphate(4-) + H2O → 2,5-Diamino-6-(5-triphosphoryl-3,4-trihydroxy-2-oxopentyl)- amino-4-oxopyrimidine in the cytoplasm. 2-Amino-4-Hydroxy-6- (Erythro-1, 2, 3-Trihydroxypropyl) Dihydropteridine Triphosphate 7, 8-8, 9-Dihydrolase (EC 3.5.4.16), encoded by g.27713.CDS.407.

Genes: 762968.3.2485_21.peg, g.27713.CDS.1459, g.27713.CDS.35, 762968.3.2845.peg, g.27713.CDS.2778, g.27713.CDS.1454, 762968.3.1017_12.peg, 762968.3.2152_12.peg, 762968.3.2563_11_19.peg, 762968.3.2998_7.peg, 762968.3.peg.2998, g.27713.CDS.587, 762968.3.peg.2, 762968.3.2.peg, 762968.3.peg.2563, g.27713.CDS.2691, g.27713.CDS.1963, g.27713.CDS.2199, g.27713.CDS.1899, 762968.3.1107.peg, 762968.3.peg.1107, g.27713.CDS.2738, g.27713.CDS.1286, g.27713.CDS.407

Subsystem: Folate metabolism